Lipid metabolism > glycerolipid biosynthesis > phosphatidylethanolamine > mitochondrial phosphatidylserine decarboxylation pathway > membrane juxtaposition-dependent route > MICOS complex > component DGS1
Zea mays, MapMan bin assignment (PLAZA 5.0)

Identifier: 5.2.4.3.2.1.3
Parent bin: Lipid metabolism > glycerolipid biosynthesis > phosphatidylethanolamine > mitochondrial phosphatidylserine decarboxylation pathway > membrane juxtaposition-dependent route > MICOS complex

Genes assigned to this bin (1):
- LOC100277863 (uncharacterized LOC100277863)
